# Glycerophospholipid metabolism - Haloplanus rubicundus CBA1112
KEGG pathway haq00564
Organism: Haloplanus rubicundus CBA1112 (Prokaryotes > Archaea > Methanobacteriota > Haloplanus)
Genes are placed on KEGG's reference pathway by orthology. The organism may not use every step.
Class: Metabolism > Lipid metabolism

[Reactions]
  Phosphatidylserine => Phosphatidylethanolamine. Phosphatidylserine <=> Phosphatidylethanolamine + CO2 (R02055, EC 4.1.1.65). Catalysed by phosphatidylserine decarboxylase: DU484_01185.
  sn-Glycero-3-phosphocholine => sn-Glycerol 3-phosphate + Choline. sn-Glycero-3-phosphocholine + H2O <=> Choline + sn-Glycerol 3-phosphate (R01030, EC 3.1.4.46). Catalysed by glycerophosphoryl diester phosphodiesterase: DU484_03905.
  Glycerone phosphate => sn-Glycerol 1-phosphate. sn-Glycerol 1-phosphate + NAD+ <=> Glycerone phosphate + NADH + H+ (R05679, EC 1.1.1.261). Catalysed by glycerol-1-phosphate dehydrogenase [NAD(P)+]: DU484_09105.
  sn-Glycerol 1-phosphate => 3-(O-Geranylgeranyl)-sn-glycerol 1-phosphate. Geranylgeranyl diphosphate + sn-Glycerol 1-phosphate <=> Diphosphate + 3-(O-Geranylgeranyl)-sn-glycerol 1-phosphate (R04158, EC 2.5.1.41). Catalysed by phosphoglycerol geranylgeranyltransferase: DU484_06795.
  2,3-Bis-(O-geranylgeranyl)-sn-glycerol 1-phosphate => CDP-2,3-bis-(O-geranylgeranyl)-sn-glycerol. CTP + 2,3-Bis-(O-geranylgeranyl)-sn-glycerol 1-phosphate <=> Diphosphate + CDP-2,3-bis-(O-geranylgeranyl)-sn-glycerol (R08966, EC 2.7.7.67). Catalysed by CDP-2,3-bis-(O-geranylgeranyl)-sn-glycerol synthase: DU484_04905.
  CDP-2,3-bis-(O-geranylgeranyl)-sn-glycerol => 2,3-Bis-(O-geranylgeranyl)-sn-glycero-1-phospho-L-serine. CDP-2,3-bis-(O-geranylgeranyl)-sn-glycerol + L-Serine <=> CMP + 2,3-Bis-(O-geranylgeranyl)-sn-glycero-1-phospho-L-serine (R10255, EC 2.7.8.38). Catalysed by archaetidylserine synthase: DU484_14580.
  2,3-Bis-(O-geranylgeranyl)-sn-glycerol 1-phosphate => 2,3-Bis-(O-phytanyl)-sn-glycerol 1-phosphate. 2,3-Bis-(O-phytanyl)-sn-glycerol 1-phosphate + 8 NAD+ <=> 2,3-Bis-(O-geranylgeranyl)-sn-glycerol 1-phosphate + 8 NADH + 8 H+ (R10325, EC 1.3.1.101). Catalysed by digeranylgeranylglycerophospholipid reductase: DU484_09565, DU484_13870.
  2,3-Bis-(O-geranylgeranyl)-sn-glycerol 1-phosphate => 2,3-Bis-(O-phytanyl)-sn-glycerol 1-phosphate. 2,3-Bis-(O-phytanyl)-sn-glycerol 1-phosphate + 8 NADP+ <=> 2,3-Bis-(O-geranylgeranyl)-sn-glycerol 1-phosphate + 8 NADPH + 8 H+ (R10326, EC 1.3.1.101). Catalysed by digeranylgeranylglycerophospholipid reductase: DU484_09565, DU484_13870.
  2,3-Bis-(O-geranylgeranyl)-sn-glycerol 1-phosphate => 2,3-Bis-(O-phytanyl)-sn-glycerol 1-phosphate. 2,3-Bis-(O-phytanyl)-sn-glycerol 1-phosphate + Acceptor <=> 2,3-Bis-(O-geranylgeranyl)-sn-glycerol 1-phosphate + Reduced acceptor (R10331, EC 1.3.7.11). Catalysed by digeranylgeranylglycerophospholipid reductase: DU484_09565, DU484_13870.
  Glycerone phosphate => sn-Glycerol 1-phosphate. sn-Glycerol 1-phosphate + NADP+ <=> Glycerone phosphate + NADPH + H+ (R05680, EC 1.1.1.261). Catalysed by glycerol-1-phosphate dehydrogenase [NAD(P)+]: DU484_09105.
  sn-Glycerol 3-phosphate <=> Glycerone phosphate. sn-Glycerol 3-phosphate + FAD <=> Glycerone phosphate + FADH2 (R00848, EC 1.1.5.3). Catalysed by glycerol-3-phosphate dehydrogenase: DU484_15335.
  sn-Glycero-3-phosphoethanolamine => Ethanolamine + sn-Glycerol 3-phosphate. sn-Glycero-3-phosphoethanolamine + H2O <=> Ethanolamine + sn-Glycerol 3-phosphate (R01470, EC 3.1.4.46). Catalysed by glycerophosphoryl diester phosphodiesterase: DU484_03905.
  CDP-diacylglycerol => Phosphatidylglycerophosphate. CDP-diacylglycerol + sn-Glycerol 3-phosphate <=> CMP + Phosphatidylglycerophosphate (R01801, EC 2.7.8.5). Catalysed by CDP-diacylglycerol---glycerol-3-phosphate 3-phosphatidyltransferase: DU484_02675.
